Lipopolysaccharide biosynthesis in Brucella cytisi

Class: Bacterial outer membrane biogenesis. Proteins placed by automatic annotation (unreviewed entries).

Member: 3-deoxy-8-phosphooctulonate synthase (EC 2.5.1.55). Genes: kdsA (BLA27_01715, A0A1J6HSY0)
  D-arabinose 5-phosphate + phosphoenolpyruvate + H2O = 3-deoxy-alpha-D-manno-2-octulosonate-8-phosphate + phosphate [RHEA:14053]
